LOC104243408 targets
Nicotiana sylvestris, PlantRegMap

Genes with the motif in their promoter (773):
LOC104223265 LOC104236882 LOC104216054 LOC104233482 LOC104245348 LOC104224200 LOC104233025 LOC104213934 LOC104212414 LOC104216003 trnR LOC104224611 LOC104243339 LOC104224374 LOC104223301 LOC104218052 LOC104235938 LOC104234260 LOC104220642 LOC104248589 LOC104220317 LOC104248752 LOC104223481 LOC104248156 LOC104213529
LOC104217148 LOC104245539 TRNAR-ACG LOC104235903 LOC104213305 LOC104242887 LOC104215631 LOC104242293 LOC104227402 LOC104233263 LOC104214333 LOC104226674 LOC104227252 LOC104233968 LOC104228814 LOC104224679 LOC104237212 LOC104248201 LOC104210577 LOC104246670 LOC104241491 LOC104239250 LOC104210198 LOC104240054 LOC104238126
LOC104216127 LOC104248888 LOC104233090 LOC104215402 LOC104217256 LOC104240581 LOC104214800 LOC104241449 LOC104241871 TRNAL-UAA LOC104244413 LOC104224051 LOC104241066 LOC104211120 LOC104214975 LOC104210200 LOC104227855 LOC104227432 LOC104223168 LOC104214930 LOC104230885 LOC104217673 LOC104225684 LOC104233026 LOC104250180
LOC104241536 LOC104227341 LOC104245591 LOC104245137 LOC104233227 LOC104239006 LOC104226370 LOC104240660 LOC104222955 LOC104231138 LOC104212559 LOC104236856 LOC104214740 LOC104245662 LOC104212382 LOC104234136 LOC104211833 LOC104241190 LOC104235022 LOC104249925 LOC104246968 LOC104231148 LOC104227498 LOC104235114 LOC104233533
LOC104242408 LOC104232423 LOC104249947 LOC104236158 LOC104239190 LOC104222581 LOC104234902 LOC104221501 LOC104248508 LOC104222795 LOC104225308 LOC104238942 LOC104229739 LOC104225327 LOC104224575 LOC104229735 LOC104250073 LOC104235177 LOC104233570 LOC104212359 LOC104248503 LOC104223257 LOC104211680 LOC104229326 LOC104228561
LOC104228684 LOC104220810 LOC104224734 LOC104232719 LOC104223195 LOC104239213 LOC104227782 LOC104243694 LOC104249387 LOC104223151 LOC104240929 LOC104239346 LOC104246685 LOC104214842 LOC104238838 LOC104227610 LOC104225591 LOC104213484 LOC104248132 LOC104245164 LOC104220948 LOC104239194 LOC104232825 LOC104238174 TRNAA-UGC
LOC104241024 LOC104225961 LOC104227723 LOC104216811 LOC104216167 LOC104231010 LOC104239102 LOC104240915 LOC104217506 LOC104228548 LOC104227118 LOC104217727 LOC104211232 LOC104222432 LOC104240669 LOC104241762 LOC104238026 LOC104237001 LOC104225919 LOC104216308 LOC104212174 LOC104234362 LOC104230558 LOC104216851 LOC104238361
LOC104217578 LOC104244663 TRNAN-GUU LOC104242234 LOC104243300 LOC104237589 LOC104228463 LOC104225370 LOC104228712 LOC104248157 LOC104249936 LOC104234287 LOC104243473 LOC104228771 LOC104242054 LOC104248237 LOC104248187 LOC104242883 LOC104240477 LOC104226658 LOC104229460 LOC104246388 LOC104233551 LOC104213569 LOC104240604
LOC104245472 LOC104235524 LOC104223656 LOC104215037 LOC104232498 LOC104246803 LOC104215389 LOC104247161 LOC104210281 LOC104217479 LOC104210678 LOC104236876 LOC104218145 LOC104239252 LOC104242141 LOC104216658 LOC104215581 LOC104223369 LOC104216013 LOC104224518 LOC104217476 LOC104249565 LOC104242715 LOC104247155 LOC104225283
LOC104221048 LOC104228857 LOC104245936 LOC104230431 LOC104242825 LOC104237429 LOC104231962 LOC104221479 LOC104220256 LOC104217874 LOC104230920 LOC104244027 LOC104232945 LOC104226656 LOC104210088 LOC104243720 LOC104229766 LOC104216078 LOC104225023 LOC104235955 LOC104218069 LOC104238151 LOC104235527 LOC104215662 LOC104250032
LOC104249406 LOC104222809 LOC104235181 LOC104213575 LOC104236111 LOC104239747 LOC104250051 LOC104211476 TRNAM-CAU LOC104228619 LOC104227587 LOC104246391 TRNAT-UGU LOC104249430 LOC104227413 LOC104237834 LOC104214023 LOC104225339 LOC104216557 LOC104226926 LOC104235663 LOC104245700 LOC104233063 LOC104238904 LOC104221847
LOC104233943 LOC104248282 LOC104215523 LOC104246507 LOC104248885 LOC104241543 LOC104210069 LOC104235884 LOC104240682 LOC104218799 LOC104240160 LOC104237166 LOC104243830 trnT LOC104214013 LOC104223712 LOC104209974 LOC104218459 LOC104212654 LOC104234862 LOC104230569 LOC104236200 LOC104229180 LOC104238161 LOC104228945
LOC104235886 LOC104233419 LOC104228636 LOC104245113 LOC104222878 LOC104212157 LOC104243056 LOC104220362 LOC104233503 LOC104243240 LOC104234179 LOC104209970 LOC104217715 LOC104228706 LOC104237326 LOC104246148 LOC104239965 LOC104237065 LOC104219998 LOC104249598 LOC104238998 LOC104230689 TRNAS-CGA LOC104211036 LOC104228057
LOC104209999 LOC104233351 LOC104231674 LOC104250145 LOC104213134 LOC104242200 LOC104217483 LOC104229549 LOC104235314 LOC104220933 LOC104216589 LOC104216843 LOC104248879 LOC104224249 LOC104211924 LOC104217688 LOC104218825 LOC104227389 LOC104228696 LOC104236692 LOC104225883 LOC104234122 LOC104223927 LOC104237558 LOC104240554
LOC104210099 LOC104248557 LOC104236282 LOC104236786 LOC104245590 LOC104243984 TRNAP-AGG LOC104226826 LOC104212899 LOC104215477 LOC104238064 LOC104225738 LOC104221912 LOC104218722 LOC104221356 LOC104246677 LOC104213980 LOC104219138 LOC104246043 LOC104248852 LOC104237667 LOC104212549 LOC104230818 LOC104228882 LOC104214771
LOC104231954 LOC104224389 LOC104211535 LOC104216200 LOC104238342 LOC104228418 LOC104215304 LOC104212465 LOC104224752 LOC104228334 LOC104210891 LOC104218478 LOC104210244 LOC104245209 LOC104238249 LOC104214135 LOC104240589 LOC104246011 LOC104216698 LOC104213547 LOC104223789 LOC104240372 LOC104211583 LOC104235519 LOC104220344
LOC104233414 LOC104220318 LOC104229289 LOC104230385 LOC104226503 LOC104247781 LOC104229510 LOC104214441 LOC104229600 LOC104225564 LOC104239212 LOC104215396 LOC104215175 LOC104227486 LOC104242131 LOC104213581 LOC104215821 LOC104238927 LOC104213519 LOC104233400 LOC104248351 LOC104227289 LOC104248738 LOC104239225 LOC104222775
LOC104216331 LOC104227069 LOC104239709 LOC104237815 LOC104214254 LOC104217214 LOC104240570 LOC104218112 LOC104217519 LOC104236901 LOC104223057 LOC104215853 LOC104230491 LOC104244567 LOC104222978 LOC104243030 LOC104245420 LOC104249114 LOC104246145 LOC104233125 LOC104241632 LOC104247803 LOC104220885 LOC104242733 LOC104213782
LOC104240239 LOC104234732 LOC104217890 LOC104233166 LOC104223733 LOC104212774 LOC104244176 LOC104229539 LOC104229425 LOC104218405 LOC104230135 LOC104249060 LOC104245608 LOC104221059 LOC104211954 LOC104249266 LOC104218214 LOC104239508 LOC104223045 LOC104212287 LOC104215397 LOC104211850 LOC104233047 LOC104226735 LOC104231992
LOC104248504 LOC104221789 LOC104220922 LOC104220054 LOC104246935 LOC104248178 LOC104246865 LOC104219127 LOC104218521 LOC104239684 LOC104220479 LOC104210007 LOC104234868 LOC104244200 LOC104239513 LOC104224030 LOC104216245 LOC104233462 LOC104229434 LOC104218734 LOC104231720 LOC104238102 LOC104238049 LOC104228095 LOC104233235
LOC104225806 LOC104212031 LOC104232224 LOC104235044 LOC104237090 LOC104235496 LOC104226664 LOC104227167 LOC104215007 LOC104236761 LOC104217527 LOC104224036 LOC104227535 LOC104238991 LOC104243121 LOC104220012 LOC104220601 LOC104228734 LOC104214073 LOC104213648 LOC104245646 LOC104239556 LOC104236526 LOC104228620 LOC104243645
LOC104229672 LOC104243118 LOC104217536 LOC104211528 TRNAR-UCU LOC104226869 LOC104243901 LOC104212896 LOC104215227 LOC104248860 LOC104214312 LOC104217729 LOC104240821 LOC104249300 LOC104221524 LOC104212608 LOC104222257 LOC104229269 LOC104238062 LOC104230091 LOC104242223 LOC104232824 LOC104230467 LOC104238986 LOC104243733
LOC104214454 LOC104238883 LOC104240906 LOC104236179 LOC104239879 LOC104214605 LOC104212564 LOC104241539 LOC104231110 LOC104217843 LOC104222091 LOC104247002 LOC104219517 LOC104223664 LOC104225008 LOC104231102 LOC104236296 LOC104227422 LOC104223138 LOC104224105 LOC104220400 LOC104241374 LOC104212582 LOC104212610 LOC104238466
LOC104224966 LOC104237521 LOC104228203 LOC104210974 LOC104224155 LOC104215654 LOC104248937 LOC104223634 LOC104244213 LOC104231414 LOC104243216 LOC104215464 LOC104219277 LOC104229745 LOC104249643 LOC104240225 LOC104235981 LOC104224971 LOC104234814 LOC104240741 LOC104234605 LOC104231061 LOC104236429 LOC104243043 atpH
LOC104247397 LOC104226410 LOC104229588 LOC104243927 LOC104248397 LOC104234587 LOC104223190 LOC104210506 LOC104242662 TRNAI-AAU LOC104221178 LOC104217249 LOC104222373 LOC104230743 LOC104210143 LOC104211698 LOC104214109 LOC104237613 LOC104212242 LOC104236708 LOC104210410 LOC104236912 LOC104228410 LOC104230203 LOC104246812
LOC104213004 LOC104235468 LOC104218320 LOC104213101 LOC104217269 LOC104235050 LOC104210582 LOC104236772 LOC104215614 LOC104211710 LOC104217763 LOC104236647 LOC104218922 LOC104243258 LOC104231723 LOC104232031 LOC104222645 LOC104233562 LOC104221473 LOC104213746 LOC104238987 LOC104234551 LOC104230373 LOC104249187 LOC104249477
LOC104237357 LOC104237729 LOC104247273 LOC104211891 LOC104214152 LOC104227584 LOC104219994 LOC104245379 LOC104226806 LOC104216216 LOC104219406 LOC104222012 LOC104214872 LOC104219567 LOC104216580 LOC104228983 LOC104247978 LOC104238723 LOC104235621 LOC104224958 LOC104227119 LOC104221045 LOC104234306 LOC104249820 LOC104225613
LOC104247204 LOC104230965 LOC104245920 LOC104231691 LOC104214758 LOC104223367 LOC104223770 LOC104242416 LOC104215295 LOC104216950 LOC104231365 LOC104233795 LOC104239753 LOC104216295 LOC104222944 LOC104246428 LOC104246770 LOC104211930 LOC104226795 LOC104216254 LOC104216414 LOC104234176 LOC104234803 LOC104211335 LOC104231331
LOC104242259 LOC104241315 LOC104243669 LOC104213458 LOC104233965 LOC104239231 LOC104250115 LOC104229405 LOC104237876 LOC104231429 LOC104216691 LOC104211483 LOC104224087 LOC104229452 LOC104230759 LOC104249333 LOC104249367 LOC104211463 LOC104236718 LOC104210169 LOC104245110 LOC104230524 LOC104242423 LOC104237903 LOC104237082
LOC104234864 LOC104249827 LOC104244058 LOC104242295 LOC104215022 LOC104240835 LOC104238206 LOC104213327 LOC104210449 LOC104234585 LOC104235142 LOC104231277 LOC104246023 LOC104222529 LOC104239286 LOC104232309 LOC104211817 LOC104224686 LOC104232102 LOC104238100 LOC104211841 LOC104214025 LOC104218897 LOC104243117 LOC104211365
LOC104243665 LOC104221269 LOC104241678 LOC104215360 LOC104214875 LOC104220311 LOC104240976 LOC104236926 LOC104219009 LOC104225326 LOC104229172 LOC104241362 LOC104243511 LOC104226078 LOC104238305 LOC104247083 LOC104215084 LOC104238322 LOC104220888 NisyCp031 LOC104222592 LOC104237698 LOC104231157
